IMP biosynthesis via de novo pathway in Limnospira maxima CS-328

Class: Purine metabolism. Proteins placed by automatic annotation (unreviewed entries).

Sub-pathway: IMP from 5-formamido-1-(5-phospho-D-ribosyl)imidazole-4-carboxamide
Step 1 of 1: IMP cyclohydrolase (EC 3.5.4.10); phosphoribosylaminoimidazolecarboxamide formyltransferase (EC 2.1.2.3). Genes: purH (AmaxDRAFT_4106, B5W5Q7)
  IMP + H2O = 5-formamido-1-(5-phospho-D-ribosyl)imidazole-4-carboxamide [RHEA:18445]
  (6R)-10-formyltetrahydrofolate + 5-amino-1-(5-phospho-beta-D-ribosyl)imidazole-4-carboxamide = 5-formamido-1-(5-phospho-D-ribosyl)imidazole-4-carboxamide + (6S)-5,6,7,8-tetrahydrofolate [RHEA:22192]

Sub-pathway: N(1)-(5-phospho-D-ribosyl)glycinamide from 5-phospho-alpha-D-ribose 1-diphosphate
Step 1 of 2: amidophosphoribosyltransferase (EC 2.4.2.14). Genes: purF (AmaxDRAFT_3111, B5W2W3)
  5-phospho-beta-D-ribosylamine + L-glutamate + diphosphate = 5-phospho-alpha-D-ribose 1-diphosphate + L-glutamine + H2O [RHEA:14905]
Step 2 of 2: phosphoribosylamine--glycine ligase (EC 6.3.4.13). Genes: purD (AmaxDRAFT_2275, B5W0I1)
  5-phospho-beta-D-ribosylamine + glycine + ATP = N(1)-(5-phospho-beta-D-ribosyl)glycinamide + ADP + phosphate + H(+) [RHEA:17453]

Sub-pathway: N(2)-formyl-N(1)-(5-phospho-D-ribosyl)glycinamide from N(1)-(5-phospho-D-ribosyl)glycinamide (10-formyl THF route)
Step 1 of 1: phosphoribosylglycinamide formyltransferase 1 (EC 2.1.2.2). Genes: purN (AmaxDRAFT_4239, B5W640)
  N(1)-(5-phospho-beta-D-ribosyl)glycinamide + (6R)-10-formyltetrahydrofolate = N(2)-formyl-N(1)-(5-phospho-beta-D-ribosyl)glycinamide + (6S)-5,6,7,8-tetrahydrofolate + H(+) [RHEA:15053]

Sub-pathway: 5-amino-1-(5-phospho-D-ribosyl)imidazole from N(2)-formyl-N(1)-(5-phospho-D-ribosyl)glycinamide
Step 1 of 2: phosphoribosylformylglycinamidine synthase (EC 6.3.5.3). Genes: purS (AmaxDRAFT_0152, B5VUA8), purL (AmaxDRAFT_3110, B5W2W2)
  N(2)-formyl-N(1)-(5-phospho-beta-D-ribosyl)glycinamide + L-glutamine + ATP + H2O = 2-formamido-N(1)-(5-O-phospho-beta-D-ribosyl)acetamidine + L-glutamate + ADP + phosphate + H(+) [RHEA:17129]
Step 1 of 2: phosphoribosylformylglycinamidine synthase (EC 6.3.5.3); glutaminase (EC 3.5.1.2). Genes: purQ (AmaxDRAFT_0153, B5VUA9)
  N(2)-formyl-N(1)-(5-phospho-beta-D-ribosyl)glycinamide + L-glutamine + ATP + H2O = 2-formamido-N(1)-(5-O-phospho-beta-D-ribosyl)acetamidine + L-glutamate + ADP + phosphate + H(+) [RHEA:17129]
  L-glutamine + H2O = L-glutamate + NH4(+) [RHEA:15889]
Step 2 of 2: phosphoribosylformylglycinamidine cyclo-ligase (EC 6.3.3.1). Genes: purM (AmaxDRAFT_1594, B5VYK2)
  2-formamido-N(1)-(5-O-phospho-beta-D-ribosyl)acetamidine + ATP = 5-amino-1-(5-phospho-beta-D-ribosyl)imidazole + ADP + phosphate + H(+) [RHEA:23032]

Sub-pathway: 5-amino-1-(5-phospho-D-ribosyl)imidazole-4-carboxylate from 5-amino-1-(5-phospho-D-ribosyl)imidazole (N5-CAIR route)
Step 1 of 2: 5-(carboxyamino)imidazole ribonucleotide synthase (EC 6.3.4.18). Genes: purK (AmaxDRAFT_0814, B5VWC2)
  5-amino-1-(5-phospho-beta-D-ribosyl)imidazole + hydrogencarbonate + ATP = 5-carboxyamino-1-(5-phospho-D-ribosyl)imidazole + ADP + phosphate + 2 H(+) [RHEA:19317]
Step 2 of 2: 5-(carboxyamino)imidazole ribonucleotide mutase (EC 5.4.99.18). Genes: purE (AmaxDRAFT_4503, B5W6V4)
  5-carboxyamino-1-(5-phospho-D-ribosyl)imidazole + H(+) = 5-amino-1-(5-phospho-D-ribosyl)imidazole-4-carboxylate [RHEA:13193]

Sub-pathway: 5-amino-1-(5-phospho-D-ribosyl)imidazole-4-carboxamide from 5-amino-1-(5-phospho-D-ribosyl)imidazole-4-carboxylate
Step 1 of 2: phosphoribosylaminoimidazolesuccinocarboxamide synthase (EC 6.3.2.6). Genes: purC (AmaxDRAFT_2827, B5W229)
  5-amino-1-(5-phospho-D-ribosyl)imidazole-4-carboxylate + L-aspartate + ATP = (2S)-2-[5-amino-1-(5-phospho-beta-D-ribosyl)imidazole-4-carboxamido]succinate + ADP + phosphate + 2 H(+) [RHEA:22628]
Step 2 of 2: adenylosuccinate lyase (EC 4.3.2.2). Genes: AmaxDRAFT_0456 (B5VUS5)
  (2S)-2-[5-amino-1-(5-phospho-beta-D-ribosyl)imidazole-4-carboxamido]succinate = 5-amino-1-(5-phospho-beta-D-ribosyl)imidazole-4-carboxamide + fumarate [RHEA:23920]
  N(6)-(1,2-dicarboxyethyl)-AMP = fumarate + AMP [RHEA:16853]

Sub-pathway: formate from 10-formyl-5,6,7,8-tetrahydrofolate
Step 1 of 1: formyltetrahydrofolate deformylase (EC 3.5.1.10). Genes: purU (AmaxDRAFT_2573, B5W1C9)
  (6R)-10-formyltetrahydrofolate + H2O = (6S)-5,6,7,8-tetrahydrofolate + formate + H(+) [RHEA:19833]
